Organism: Mus musculus
Source: Rat Genome Database Pathway Ontology annotations
Evidence codes: IEA electronic annotation

Genes annotated directly: IEA from KEGG (89):
- Actb (actin, beta)
- Actc1 (actin, alpha, cardiac muscle 1)
- Actg1 (actin, gamma, cytoplasmic 1)
- Adcy1 (adenylate cyclase 1)
- Adcy2 (adenylate cyclase 2)
- Adcy3 (adenylate cyclase 3)
- Adcy4 (adenylate cyclase 4)
- Adcy5 (adenylate cyclase 5)
- Adcy6 (adenylate cyclase 6)
- Adcy7 (adenylate cyclase 7)
- Adcy8 (adenylate cyclase 8)
- Adcy9 (adenylate cyclase 9)
- Adrb1 (adrenergic receptor, beta 1)
- Atp2a2 (ATPase, Ca++ transporting, cardiac muscle, slow twitch 2)
- Cacna1c (calcium channel, voltage-dependent, L type, alpha 1C subunit)
- Cacna1d (calcium channel, voltage-dependent, L type, alpha 1D subunit)
- Cacna1f (calcium channel, voltage-dependent, alpha 1F subunit)
- Cacna1s (calcium channel, voltage-dependent, L type, alpha 1S subunit)
- Cacna2d1 (calcium channel, voltage-dependent, alpha2/delta subunit 1)
- Cacna2d2 (calcium channel, voltage-dependent, alpha 2/delta subunit 2)
- Cacna2d3 (calcium channel, voltage-dependent, alpha2/delta subunit 3)
- Cacna2d4 (calcium channel, voltage-dependent, alpha 2/delta subunit 4)
- Cacnb1 (calcium channel, voltage-dependent, beta 1 subunit)
- Cacnb2 (calcium channel, voltage-dependent, beta 2 subunit)
- Cacnb3 (calcium channel, voltage-dependent, beta 3 subunit)
- Cacnb4 (calcium channel, voltage-dependent, beta 4 subunit)
- Cacng1 (calcium channel, voltage-dependent, gamma subunit 1)
- Cacng2 (calcium channel, voltage-dependent, gamma subunit 2)
- Cacng3 (calcium channel, voltage-dependent, gamma subunit 3)
- Cacng4 (calcium channel, voltage-dependent, gamma subunit 4)
- Cacng5 (calcium channel, voltage-dependent, gamma subunit 5)
- Cacng6 (calcium channel, voltage-dependent, gamma subunit 6)
- Cacng7 (calcium channel, voltage-dependent, gamma subunit 7)
- Cacng8 (calcium channel, voltage-dependent, gamma subunit 8)
- Dag1 (dystroglycan 1)
- Des (desmin)
- Dmd (dystrophin, muscular dystrophy)
- Emd (emerin)
- Gnas (GNAS complex locus)
- Igf1 (insulin-like growth factor 1)
- Itga1 (integrin alpha 1)
- Itga10 (integrin, alpha 10)
- Itga11 (integrin alpha 11)
- Itga2 (integrin alpha 2)
- Itga2b (integrin alpha 2b)
- Itga3 (integrin alpha 3)
- Itga4 (integrin alpha 4)
- Itga5 (integrin alpha 5 (fibronectin receptor alpha))
- Itga6 (integrin alpha 6)
- Itga7 (integrin alpha 7)
- Itga8 (integrin alpha 8)
- Itga9 (integrin alpha 9)
- Itgav (integrin alpha V)
- Itgb1 (integrin beta 1 (fibronectin receptor beta))
- Itgb3 (integrin beta 3)
- Itgb4 (integrin beta 4)
- Itgb5 (integrin beta 5)
- Itgb6 (integrin beta 6)
- Itgb7 (integrin beta 7)
- Itgb8 (integrin beta 8)
- Lama2 (laminin, alpha 2)
- Lmna (lamin A)
- Mybpc3 (myosin binding protein C, cardiac)
- Myh6 (myosin, heavy polypeptide 6, cardiac muscle, alpha)
- Myh7 (myosin, heavy polypeptide 7, cardiac muscle, beta)
- Myl2 (myosin, light polypeptide 2, regulatory, cardiac, slow)
- Myl3 (myosin, light polypeptide 3)
- Pln (phospholamban)
- Prkaca (protein kinase, cAMP dependent, catalytic, alpha)
- Prkacb (protein kinase, cAMP dependent, catalytic, beta)
- Prkx (protein kinase, X-linked)
- Ryr2 (ryanodine receptor 2, cardiac)
- Sgca (sarcoglycan, alpha (dystrophin-associated glycoprotein))
- Sgcb (sarcoglycan, beta (dystrophin-associated glycoprotein))
- Sgcd (sarcoglycan, delta (dystrophin-associated glycoprotein))
- Sgcg (sarcoglycan, gamma (dystrophin-associated glycoprotein))
- Slc8a1 (solute carrier family 8 (sodium/calcium exchanger), member 1)
- Tgfb1 (transforming growth factor, beta 1)
- Tgfb2 (transforming growth factor, beta 2)
- Tgfb3 (transforming growth factor, beta 3)
- Tnf (tumor necrosis factor)
- Tnnc1 (troponin C, cardiac/slow skeletal)
- Tnni3 (troponin I, cardiac 3)
- Tnnt2 (troponin T2, cardiac)
- Tpm1 (tropomyosin 1, alpha)
- Tpm2 (tropomyosin 2, beta)
- Tpm3 (tropomyosin 3, gamma)
- Tpm4 (tropomyosin 4)
- Ttn (titin)

Pathway: dilated cardiomyopathy pathway
Dilated cardiomyopathy (DCM) is a condition in which the heart is weakened and enlarged resulting in inefficient blood pumping. Although mostly occurring in adults, it can also affect children.
Identifier: PW:0001036
Synonyms: DCM pathway
Parent terms: is a cardiomyopathy pathway
